Organism: Mus musculus (translated from human by orthology)
Evidence: text mining, prediction, high-throughput screens or automatic expansion of pathway diagrams; not curated as such by hand

Text-mined or predicted regulation:
- Csnk2a2 (Casein kinase II subunit alpha') acts on [this gene product] [NetworKIN; PMID 17570479]
- Egf (Pro-epidermal growth factor) acts on [this gene product] [BEL-Large-Corpus; PMID 17081983]
- Transcription factors without a cited paper, each regulates transcription of [this gene product]: Foxa1 [PAZAR, DoRothEA confidence D]

Target: Rnf113a1
Identifier: Q8R3P8